Organism: Buceros rhinoceros silvestris. Proteins placed by automatic annotation (unreviewed entries).

Other members. Genes: N320_00094 (A0A091GSK5)

Pathway: dopamine biosynthesis (catecholamine biosynthesis) in Buceros rhinoceros silvestris.
